DNA replication in Paenibacillus antri

Class: Genetic information processing. Proteins placed by automatic annotation (unreviewed entries).

Member: ribonucleoside-diphosphate reductase (EC 1.17.4.1). Genes: nrdF (FE782_16175, A0A5R9G4H5), nrdE (FE782_16170, A0A5R9GA75)
  a 2'-deoxyribonucleoside 5'-diphosphate + [thioredoxin]-disulfide + H2O = a ribonucleoside 5'-diphosphate + [thioredoxin]-dithiol [RHEA:23252]
